Pathway: Phosphotransferase system (PTS) - Listeria welshimeri
KEGG pathway lwe02060
Organism: Listeria welshimeri (Prokaryotes > Bacteria > Bacilli > Listeria)
The steps and any description are KEGG's general ones. This genome's genes are matched to them by orthology.
Class: Environmental Information Processing > Membrane transport

The phosphoenolpyruvate (PEP)-dependent phosphotransferase system (PTS) is a major mechanism used by bacteria for uptake of carbohydrates, particularly hexoses, hexitols, and disaccharides, where the source of energy is from PEP. The PTS consists of two general components, enzyme I (EI) and histidine phosphocarrier protein (HPr), and of membrane-bound sugar specific permeases (enzymes II). Each enzyme II (EII) complex consists of one or two hydrophobic integral membrane domains (domains C and D) and two hydrophilic domains (domains A and B). EII complexes may exist as distinct proteins or as a single multidomain protein. The PTS catalyzes the uptake of carbohydrates and their conversion into their respective phosphoesters during transport. There are four successive phosphoryl transfers in the PTS. Initial autophosphorylation of EI, using PEP as a substrate, is followed by transfer of the phosphoryl group from EI to HPr. EIIA catalyzes the self-phosphoryl transfer from HPr after which the phosphoryl group is transferred to histidine or cysteine residues of EIIB. The sugar is transported through the membrane-bound EIIC and is phosphorylated by the appropriate sugar-specific EIIB.

## Interactions and regulation (reference wiring, genes placed by orthology)
  ptsI activates ptsH by phosphorylation.
  ptsH activates lwe1001 [crr]/lwe0279 [crr], lwe1676 [scrA], lwe0269 [bglF] group (lwe0269 [bglF], lwe0030 [bglF], lwe0278 [bglF], lwe2719 [bglF]), the complex of treB + lwe1001 [crr]/lwe0279 [crr], the complex of celB group (celB, lwe2633 [celB], lwe0273 [celB], lwe0329 [celB], lwe2710 [celB], lwe2729 [celB], lwe2659 [celB]) + lwe2632 [celA] group (lwe2632 [celA], lwe2709 [celA], lwe2728 [celA], lwe1070 [celA], lwe1737 [celA], lwe0274 [celA], lwe0330 [celA], lwe2322 [celA]) + lwe2634 [celC] group (lwe2634 [celC], lwe2712 [celC], lwe2726 [celC], lwe1736 [celC], lwe0276 [celC], lwe2274 [celC]), the complex of manZ/lwe0027 [manZ]/lwe0084 [manZ] + lwe0026 [manY]/lwe0083 [manY]/lwe0741 [manY] + lwe0024 [manXa] group (lwe0024 [manXa], lwe0743 [manXa], lwe2017 [manXa], lwe0082 [manX]), the complex of srlE + srlB + srlE/srlA, the complex of lwe2615 [gatB]/lwe2118 [gatB]/lwe0348 [gatB] + lwe2614 [gatC]/lwe0349 [gatC]/lwe2117 [gatC] + lwe2616 [gatA]/lwe2119 [gatA]/lwe0346 [gatA], the complex of lwe2598 [ulaA] + lwe2600 [ulaC] + lwe2599 [ulaB] and the complex of lwe2020 [gfrD] + lwe2021 [gfrC] + lwe2022 [gfrB] by phosphorylation.
  lwe1001 [crr]/lwe0279 [crr] is linked to D-Glucose 6-phosphate (relation type not given).
  The complex of manZ/lwe0027 [manZ]/lwe0084 [manZ] + lwe0026 [manY]/lwe0083 [manY]/lwe0741 [manY] + lwe0024 [manXa] group is linked to D-Mannose 6-phosphate (relation type not given).
  lwe1001 [crr]/lwe0279 [crr] is linked to Maltose 6'-phosphate/D-Glucose 6-phosphate (relation type not given).
  The complex of lwe2020 [gfrD] + lwe2021 [gfrC] + lwe2022 [gfrB] is linked to Fructoselysine 6-phosphate/Glucoselysine-6-phosphate (relation type not given).
  lwe0269 [bglF] group is linked to Arbutin 6-phosphate/Salicin 6-phosphate (relation type not given).
  lwe1676 [scrA] is linked to Sucrose 6-phosphate (relation type not given).
  lwe1001 [crr]/lwe0279 [crr] is linked to Arbutin 6-phosphate/Salicin 6-phosphate/6-Phospho-beta-D-glucosyl-(1,4)-D-glucose (relation type not given).
  lwe1001 [crr]/lwe0279 [crr] is linked to N-Acetylmuramic acid 6-phosphate (relation type not given).
  The complex of treB + lwe1001 [crr]/lwe0279 [crr] is linked to alpha,alpha'-Trehalose 6-phosphate (relation type not given).
  The complex of lwe2615 [gatB]/lwe2118 [gatB]/lwe0348 [gatB] + lwe2614 [gatC]/lwe0349 [gatC]/lwe2117 [gatC] + lwe2616 [gatA]/lwe2119 [gatA]/lwe0346 [gatA] is linked to Galactitol 1-phosphate (relation type not given).
  The complex of srlE + srlB + srlE/srlA is linked to Sorbitol 6-phosphate (relation type not given).
  The complex of lwe2598 [ulaA] + lwe2600 [ulaC] + lwe2599 [ulaB] is linked to L-Ascorbate 6-phosphate (relation type not given).
  The complex of celB group + lwe2632 [celA] group + lwe2634 [celC] group is linked to N,N'-Diacetylchitobiose 6'-phosphate/6-Phospho-beta-D-glucosyl-(1,4)-D-glucose (relation type not given).
  ptsH activates PTS system group (PTS system, fruA, lwe0388 [fruA], lwe2154 [fruA], lwe2155 [fruAb], lwe0387 [fruAb], lwe0598 [fruB], lwe2156 [fruB], lwe0314 [fruB], lwe0362 [fruB], lwe0386 [fruB]) by phosphorylation.
  D-Glucose is linked to lwe1001 [crr]/lwe0279 [crr] (relation type not given).
  D-Mannose is linked to the complex of manZ/lwe0027 [manZ]/lwe0084 [manZ] + lwe0026 [manY]/lwe0083 [manY]/lwe0741 [manY] + lwe0024 [manXa] group (relation type not given).
  fruB/lwe2116 [fruK] is linked to beta-D-Fructose 1,6-bisphosphate (relation type not given).
  Maltose/D-Glucose is linked to lwe1001 [crr]/lwe0279 [crr] (relation type not given).
  Fructoselysine/Glucoselysine is linked to the complex of lwe2020 [gfrD] + lwe2021 [gfrC] + lwe2022 [gfrB] (relation type not given).
  Sucrose is linked to lwe1676 [scrA] (relation type not given).
  Arbutin/Salicin is linked to lwe0269 [bglF] group (relation type not given).
  Arbutin/Salicin/Cellobiose is linked to lwe1001 [crr]/lwe0279 [crr] (relation type not given).
  alpha,alpha-Trehalose is linked to the complex of treB + lwe1001 [crr]/lwe0279 [crr] (relation type not given).
  N-Acetylmuramate is linked to lwe1001 [crr]/lwe0279 [crr] (relation type not given).
  D-Sorbitol is linked to the complex of srlE + srlB + srlE/srlA (relation type not given).
  Galactitol is linked to the complex of lwe2615 [gatB]/lwe2118 [gatB]/lwe0348 [gatB] + lwe2614 [gatC]/lwe0349 [gatC]/lwe2117 [gatC] + lwe2616 [gatA]/lwe2119 [gatA]/lwe0346 [gatA] (relation type not given).
  Ascorbate is linked to the complex of lwe2598 [ulaA] + lwe2600 [ulaC] + lwe2599 [ulaB] (relation type not given).
  Cellobiose/Chitobiose is linked to the complex of celB group + lwe2632 [celA] group + lwe2634 [celC] group (relation type not given).

## Genes
  ptsI (lwe0987): phosphotransferase system enzyme I [K08483; EC 2.7.3.9]
  ptsH (lwe0986): PTS phosphocarrier protein Hpr [K02784]
  lwe1001: PTS system, glucose-specific, IIA component, putative [K02777; EC 2.7.1.-]
  lwe0279: sugar-specific permease, EIIA 1 domain [K02777; EC 2.7.1.-]
  lwe1676: PTS system IIBC protein [K02810; EC 2.7.1.211]
  lwe0269: PTS system, beta-glucoside-specific IIABC component [K02757; EC 2.7.1.-]
  lwe0030: PTS system, beta-glucoside-specific, IIABC component [K02757; EC 2.7.1.-]
  lwe0278: PTS system, beta-glucoside-specific IIABC component [K02757; EC 2.7.1.-]
  lwe2719: PTS system, beta-glucoside-specific, IIABC component [K02757; EC 2.7.1.-]
  treB (lwe1274): PTS system, trehalose-specific, IIBC component [K02819; EC 2.7.1.201]
  lwe2634: PTS system, beta-glucoside-specific, IIA component [K02759; EC 2.7.1.196, 2.7.1.205]
  lwe2712: PTS system, IIA component [K02759; EC 2.7.1.196, 2.7.1.205]
  lwe2726: PTS system, beta-glucoside-specific, IIA component [K02759; EC 2.7.1.196, 2.7.1.205]
  lwe1736: PTS system, beta-glucoside-specific, IIA component [K02759; EC 2.7.1.196, 2.7.1.205]
  lwe0276: PTS system, beta-glucoside-specific, IIA component [K02759; EC 2.7.1.196, 2.7.1.205]
  lwe2274: PTS system, beta-glucoside-specific, IIA component [K02759; EC 2.7.1.196, 2.7.1.205]
  lwe2632: PTS system, beta-glucoside-specific, IIB component [K02760; EC 2.7.1.196, 2.7.1.205]
  lwe2709: PTS system, cellobiose-specific, IIB component [K02760; EC 2.7.1.196, 2.7.1.205]
  lwe2728: PTS system, beta-glucoside-specific, IIB component [K02760; EC 2.7.1.196, 2.7.1.205]
  lwe1070: PTS system, IIB component, putative [K02760; EC 2.7.1.196, 2.7.1.205]
  lwe1737: PTS system, beta-glucoside-specific, IIB component [K02760; EC 2.7.1.196, 2.7.1.205]
  lwe0274: PTS system, cellobiose-specific, IIB component [K02760; EC 2.7.1.196, 2.7.1.205]
  lwe0330: PTS system, beta-glucoside-specific, IIB component [K02760; EC 2.7.1.196, 2.7.1.205]
  lwe2322: PTS system, cellobiose-specific, IIB component [K02760; EC 2.7.1.196, 2.7.1.205]
  lwe2633: PTS system, beta-glucoside-specific, IIC component [K02761]
  lwe0273: PTS system, IIC component [K02761]
  lwe0329: PTS system, beta-glucoside-specific, IIC component [K02761]
  celB (lwe0886): cellobiose-specific PTS, IIC component [K02761]
  lwe2710: PTS system, cellobiose-specific, IIC component, putative [K02761]
  lwe2729: PTS system, beta-glucoside-specific, IIC component [K02761]
  lwe2659: PTS system, cellobiose-specific, IIC component [K02761]
  lwe0024: PTS system, fructose family, IIA component [K02793; EC 2.7.1.191]
  lwe0743: sugar phosphotransferasesystem component IIA [K02793; EC 2.7.1.191]
  lwe2017: PTS system, mannose/fructose/sorbose family, IIA component [K02793; EC 2.7.1.191]
  lwe0082: PTS system, mannose-specific, IIAB component [K02794; EC 2.7.1.191]
  lwe0026: PTS system, mannose/fructose/sorbose family, IIC component [K02795]
  lwe0083: PTS system, mannose/fructose/sorbose family, IIC component [K02795]
  lwe0741: mannose-specific phosphotransferasesystem component IIC [K02795]
  lwe0027: PTS system, mannose/fructose/sorbose family, IID component [K02796]
  lwe0084: PTS system, mannose-specific IID component [K02796]
  manZ (lwe0740): mannose-specific phosphotransferasesystem component IID [K02796]
  lwe2022: PTS system, IIB component [K19507; EC 2.7.1.-]
  lwe2021: PTS system, mannose-specific IIC component [K19508]
  lwe2020: PTS system, mannose/fructose/sorbose family, IID component [K19509]
  srlB (lwe0512): PTS system, glucitol/sorbitol-specific, IIA component [K02781; EC 2.7.1.198]
  srlE (lwe0513): PTS system, glucitol/sorbitol-specific, IIBC component [K02782, K02783; EC 2.7.1.198]
  srlA (lwe0514): PTS system, glucitol/sorbitol-specific, IIC component [K02783]
  lwe2616: PTS system, IIA component [K02773; EC 2.7.1.200]
  lwe2119: PTS system galactitol-specific enzyme IIA component [K02773; EC 2.7.1.200]
  lwe0346: PTS system, IIA component [K02773; EC 2.7.1.200]
  lwe2615: PTS system, galactitol-specific, IIB component [K02774; EC 2.7.1.200]
  lwe2118: PTS system galactitol-specific enzyme IIB component [K02774; EC 2.7.1.200]
  lwe0348: PTS system, galactitol-specific IIB component, putative [K02774; EC 2.7.1.200]
  lwe2614: PTS system, galactitol-specific, IIC component [K02775]
  lwe0349: PTS system, galactitol-specific IIC component, putative [K02775]
  lwe2117: PTS system, galactitol-specific, IIC component, putative [K02775]
  lwe2600: PTS system IIA 2 domain protein [K02821; EC 2.7.1.194]
  lwe2599: PTS system, lactose/cellobiose specific IIB subunit [K02822; EC 2.7.1.194]
  lwe2598: putative membrane protein [K03475]
  PTS system (lwe0364): fructose-specific II component [K02770; EC 2.7.1.202]
  lwe0388: PTS system, fructose-specific, IIC component [K02770; EC 2.7.1.202]
  fruA (lwe2287): PTS system, fructose-specific, IIABC component [K02768, K02769, K02770; EC 2.7.1.202, 2.7.1.202, 2.7.1.202]
  lwe2154: PTS system, fructose-specific IIC component [K02770; EC 2.7.1.202]
  PTS system (lwe0315): fructose-specific IIB component [K02770; EC 2.7.1.202]
  lwe2155: PTS system, fructose-specific IIB component [K02769; EC 2.7.1.202]
  PTS system (lwe0363): fructose-specific IIB component [K02769; EC 2.7.1.202]
  lwe0387: PTS system, fructose-specific, IIB component [K02769; EC 2.7.1.202]
  lwe0598: PTS system, fructose-specific, IIA component, putative [K02768; EC 2.7.1.202]
  lwe2156: PTS system, fructose-specific IIA component [K02768; EC 2.7.1.202]
  lwe0314: PTS system, fructose-specific IIA component [K02768; EC 2.7.1.202]
  lwe0362: PTS system, fructose-specific, IIA component [K02768; EC 2.7.1.202]
  lwe0386: PTS system, fructose-specific, IIA component [K02768; EC 2.7.1.202]
  lwe2116: carbohydrate kinase, PfkB family [K00882; EC 2.7.1.56]
  fruB (lwe2288): 1-phosphofructokinase [K00882; EC 2.7.1.56]

## Compounds on the reference map, across all species
Pyruvate; D-Glucose; Ascorbate; Phosphoenolpyruvate; Sucrose; D-Glucose 6-phosphate; D-Fructose; N-Acetyl-D-glucosamine; D-Mannose; Cellobiose; Maltose; Lactose; D-Mannose 6-phosphate; D-Glucosamine; D-Glucosamine 6-phosphate; N-Acetyl-D-glucosamine 6-phosphate; Mannitol; D-Mannitol 1-phosphate; alpha,alpha'-Trehalose 6-phosphate; Nitrogen; D-Sorbitol; beta-D-Glucoside; alpha,alpha-Trehalose; D-Fructose 1-phosphate; Sorbitol 6-phosphate; N-Acetyl-D-galactosamine; Phospho-beta-D-glucoside; Salicin; Sorbose; Galactitol; D-Galactosamine; N-Acetylmuramate; Sorbose 1-phosphate; 2-Amino-2-deoxy-D-gluconate; Lactose 6'-phosphate; Maltose 6-phosphate; Arbutin; Arbutin 6-phosphate; Salicin 6-phosphate; Galactitol 1-phosphate; N-Acetyl-D-galactosamine 6-phosphate; D-Galactosamine 6-phosphate; 2-O-(alpha-D-Mannosyl)-D-glycerate; L-Ascorbate 6-phosphate; Fructoselysine; Fructoselysine 6-phosphate; Sucrose 6-phosphate; N-Acetylmuramic acid 6-phosphate; 2-O-(6-Phospho-alpha-mannosyl)-D-glycerate; D-Glucosaminate-6-phosphate; Glucoselysine; Glucoselysine-6-phosphate
